L-threonine degradation via oxydo-reductase pathway in Rhabdonatronobacter sediminivivens

Class: Amino-acid degradation. Proteins placed by automatic annotation (unreviewed entries).

Sub-pathway: glycine from L-threonine
Step 2 of 2: glycine C-acetyltransferase (EC 2.3.1.29). Genes: kbl (HUK65_10310, A0A7Z0KYN2)
  glycine + acetyl-CoA = (2S)-2-amino-3-oxobutanoate + CoA [RHEA:20736]
